# Selenocompound metabolism - Candidatus Thiothrix anitrata
KEGG pathway tani00450
Organism: Candidatus Thiothrix anitrata (Prokaryotes > Bacteria > other Gammaproteobacteria > Thiothrix)
Genes are placed on KEGG's reference pathway by orthology. The organism may not use every step.
Class: Metabolism > Metabolism of other amino acids

[Reactions]
- Hydrogen selenide => Selenophosphoric acid. ATP + Hydrogen selenide + H2O <=> AMP + Selenophosphoric acid + Orthophosphate (R03595, EC 2.7.9.3). Catalysed by selenide, water dikinase: selD (J8380_12430).
- Selenate => Adenylyl selenate. ATP + Selenate <=> Diphosphate + Adenylyl selenate (R04929, EC 2.7.7.4). Catalysed by sulfate adenylyltransferase: sat (J8380_05590).
- Selenohomocysteine => L-Selenomethionine. Selenohomocysteine + 5-Methyltetrahydropteroyltri-L-glutamate <=> L-Selenomethionine + Tetrahydropteroyltri-L-glutamate (R09365, EC 2.1.1.13). Catalysed by 5-methyltetrahydrofolate--homocysteine methyltransferase: metH (J8380_14155).
- L-Selenomethionine => Methaneselenol. L-Selenomethionine + H2O <=> Methaneselenol + Ammonia + 2-Oxobutanoate (R04770, EC 4.4.1.11). Catalysed by methionine-gamma-lyase: J8380_02890.
- L-Selenomethionine => Selenomethionyl-tRNA(Met). ATP + L-Selenomethionine + tRNA(Met) <=> AMP + Diphosphate + Selenomethionyl-tRNA(Met) (R04773, EC 6.1.1.10). Catalysed by methionyl-tRNA synthetase: metG (J8380_14560).
- Selenite => Hydrogen selenide. Hydrogen selenide + 3 NADP+ + 3 H2O <=> Selenite + 3 NADPH + 5 H+ (R03596, EC 1.8.1.9). Catalysed by thioredoxin reductase (NADPH): trxB (J8380_10905).
- Methylselenic acid => Methaneselenol. 2 NADPH + 2 H+ + Methylselenic acid <=> 2 NADP+ + 2 H2O + Methaneselenol (R09372, EC 1.8.1.9). Catalysed by thioredoxin reductase (NADPH): trxB.
